Organism: Digitaria exilis
Source: MapMan bin assignment (PLAZA 5.0)

Subunit a (5):
Dexi5A01G0031680, Dexi5B01G0031890, Dexi5B01G0031900, Dexi9A01G0041210, Dexi9B01G0040320

Subunit c (9):
Dexi8B01G0003950, Dexi5A01G0039610, Dexi8A01G0004520, Dexi3A01G0008250, Dexi3A01G0004130, Dexi3B01G0004160, Dexi5A01G0019900, Dexi5B01G0039270, Dexi3B01G0008300

Subunit d (2):
Dexi5B01G0018780, Dexi5A01G0018510

MapMan bin: Solute transport > primary active transport > V-type ATPase complex > membrane V0 subcomplex
Identifier: 24.1.1.1
Parent bin: Solute transport > primary active transport > V-type ATPase complex
Child terms with annotated genes: Solute transport > primary active transport > V-type ATPase complex > membrane V0 subcomplex > subunit a (5); Solute transport > primary active transport > V-type ATPase complex > membrane V0 subcomplex > subunit c (9); Solute transport > primary active transport > V-type ATPase complex > membrane V0 subcomplex > subunit d (2)
